Organism: Caenorhabditis elegans

Inferred computationally, by protein orthology, from the curated human pathway; names of forms and residue numbers follow that pathway's proteins.

Steps, following the curated links (steps without a link are placed after those that make their inputs):

(1) HMGB1 release from cells
Equation: hmg-1.1(2-215) [nucleoplasm] → hmg-1.1(2-215) {L-cystine (cross-link) at 23} [extracellular region]
PMID: 23446148, 14532127, 16855214, 20802146, 24846056, 12110890, 23194089, 10952726, 18300566, 22293756, 15331624, 23797067, 22344226, 21093407, 12149489
Next: step 3, step 2

(2) HMGB1 binds LPS
Equation: hmg-1.1(2-215) {L-cystine (cross-link) at 23} + LPS → HC23,45-HMGB1:LPS
Takes place in: extracellular region
Where:
  LPS = lipopolysaccharide
  HC23,45-HMGB1:LPS = complex of hmg-1.1(2-215) {L-cystine (cross-link) at 23}, LPS
PMID: 23446148, 23207101, 21660935, 21871094, 16878026, 14532127, 34098868, 18354232, 25559892, 19564572, 12110890, 19811284, 10952726, 24302816, 15331624, 20547845, 22344226, 22869893

(3) HMGB1 binds LTP
Equation: hmg-1.1(2-215) {L-cystine (cross-link) at 23} + LTA → HC23,45-HMGB1:LTA
Takes place in: extracellular region
Where:
  LTA = lipoteichoic acid
  HC23,45-HMGB1:LTA = complex of hmg-1.1(2-215) {L-cystine (cross-link) at 23}, LTA
PMID: 23446148, 16878026, 18458151, 14532127, 25660311, 12110890, 10952726, 18300566, 22293756, 15331624, 23797067, 22344226, 16267105, 12149489

(4) oxPL binds LBP
Equation: oxidised phospholipid + Homologues of LBP → LBP:oxPL
Takes place in: extracellular region
Where:
  Homologues of LBP = any of LBP (C06G1.1), LBP (F10D11.6), LBP (F01G10.10), LBP (T19C3.5), LBP (C05C9.1), LBP (C06E8.5), LBP (C55C3.1), LBP (F44A2.3), LBP (ZC513.2), nrf-5
  LBP:oxPL = complex of oxidised phospholipid, Homologues of LBP
PMID: 19112167, 12214235, 12775576, 18559343

Genes (11): C05C9.1, C06E8.5, C06G1.1, C55C3.1, F01G10.10, F10D11.6, F44A2.3, T19C3.5, ZC513.2, hmg-1.1, nrf-5

Name of the pathway: Regulation of TLR by endogenous ligand
Reactome R-CEL-5686938

Part of: Toll-like Receptor Cascades

PMID: 20706656, 20954191, 23028349, 25391648, 23234648, 19540364, 20179153, 20629986